Butanoate metabolism - Delftia acidovorans
KEGG pathway dac00650
Organism: Delftia acidovorans (Prokaryotes > Bacteria > Betaproteobacteria > Delftia)
Genes are placed on KEGG's reference pathway by orthology. The organism may not use every step.
Class: Metabolism > Carbohydrate metabolism

GABA (gamma-Aminobutyrate) shunt (module M00027, partly present)
1. L-Glutamate => 4-Aminobutanoate. Reaction R00261. No gene is listed for this step.
2. 4-Aminobutanoate <=> Succinate semialdehyde. 4-Aminobutanoate + 2-Oxoglutarate <=> Succinate semialdehyde + L-Glutamate (R01648, EC 2.6.1.19). Catalysed by 4-aminobutyrate aminotransferase: Daci_5049; 4-aminobutyrate aminotransferase / (S)-3-amino-2-methylpropionate transaminase / 5-aminovalerate transaminase: Daci_0137.
3. Succinate semialdehyde => Succinate. Succinate semialdehyde + NAD+ + H2O <=> Succinate + NADH + H+ (R00713, EC 1.2.1.16). Catalysed by succinate-semialdehyde dehydrogenase / glutarate-semialdehyde dehydrogenase: Daci_0100, Daci_2346, Daci_5050, Daci_5717. Alternatively: Succinate semialdehyde + NADP+ + H2O <=> Succinate + NADPH + H+ (R00714, EC 1.2.1.16, 1.2.1.79). Catalysed by succinate-semialdehyde dehydrogenase / glutarate-semialdehyde dehydrogenase: Daci_0100, Daci_2346, Daci_5050, Daci_5717.

Ketone body biosynthesis, acetyl-CoA => acetoacetate/3-hydroxybutyrate/acetone (module M00088, partly present)
1. Acetyl-CoA <=> Acetoacetyl-CoA. 2 Acetyl-CoA <=> CoA + Acetoacetyl-CoA (R00238, EC 2.3.1.9). Catalysed by acetyl-CoA C-acetyltransferase: Daci_0025, Daci_0192, Daci_3601, Daci_4603, Daci_5988.
2. Acetoacetyl-CoA + Acetyl-CoA => (S)-3-Hydroxy-3-methylglutaryl-CoA. Reaction R01978. No gene is listed for this step.
3. (S)-3-Hydroxy-3-methylglutaryl-CoA => Acetoacetate + Acetyl-CoA. (S)-3-Hydroxy-3-methylglutaryl-CoA <=> Acetyl-CoA + Acetoacetate (R01360, EC 4.1.3.4). Catalysed by hydroxymethylglutaryl-CoA lyase: Daci_2875, Daci_2967, Daci_3137, Daci_5964.
4. Acetoacetate <=> (R)-3-Hydroxybutanoate. (R)-3-Hydroxybutanoate + NAD+ <=> Acetoacetate + NADH + H+ (R01361, EC 1.1.1.30). Catalysed by 3-hydroxybutyrate dehydrogenase: Daci_1543, Daci_2037, Daci_2854.
5. From the product of step 3: Acetoacetate => Acetone. Reaction R01366. No gene is listed for this step.

Further reactions
Acetoacetate <=> Acetoacetyl-CoA. Succinyl-CoA + Acetoacetate <=> Succinate + Acetoacetyl-CoA (R00410, EC 2.8.3.5). Catalysed by 3-oxoacid CoA-transferase subunit A: Daci_4266; 3-oxoacid CoA-transferase subunit B: Daci_4265.
Acetoacetate => Acetoacetyl-CoA. ATP + Acetoacetate + CoA <=> AMP + Diphosphate + Acetoacetyl-CoA (R01357, EC 6.2.1.16). Catalysed by acetoacetyl-CoA synthetase: Daci_0087, Daci_2270.
Succinate <=> Fumarate. Quinone + Succinate <=> Hydroquinone + Fumarate (R02164, EC 1.3.5.1). Catalysed by succinate dehydrogenase flavoprotein subunit: Daci_2425; succinate dehydrogenase iron-sulfur subunit: Daci_2424; succinate dehydrogenase cytochrome b subunit: Daci_2427; succinate dehydrogenase membrane anchor subunit: Daci_2426.
(R)-Malate <=> Pyruvate. (R)-Malate + NAD+ <=> Pyruvate + CO2 + NADH + H+ (R00215, EC 1.1.1.83). Catalysed by tartrate dehydrogenase/decarboxylase / D-malate dehydrogenase: Daci_2113, Daci_2360.
Pyruvate => (S)-2-Acetolactate. (S)-2-Acetolactate + CO2 <=> 2 Pyruvate (R00226, EC 2.2.1.6). Catalysed by acetolactate synthase I/II/III large subunit: Daci_0959, Daci_1020, Daci_2284, Daci_4867; acetolactate synthase I/III small subunit: Daci_4866.
(R)-Acetoin <=> (R,R)-Butane-2,3-diol. (R,R)-Butane-2,3-diol + NAD+ <=> (R)-Acetoin + NADH + H+ (R02946, EC 1.1.1.4). Catalysed by (R,R)-butanediol dehydrogenase / meso-butanediol dehydrogenase / diacetyl reductase: Daci_2959.
Diacetyl => (R)-Acetoin. (R)-Acetoin + NAD+ <=> Diacetyl + NADH + H+ (R02855, EC 1.1.1.303). Catalysed by (R,R)-butanediol dehydrogenase / meso-butanediol dehydrogenase / diacetyl reductase: Daci_2959.
Butanoyl-CoA => Crotonoyl-CoA. Butanoyl-CoA + FAD <=> FADH2 + Crotonoyl-CoA (R01175, EC 1.3.8.1). Catalysed by butyryl-CoA dehydrogenase: Daci_5985.
Crotonoyl-CoA <=> (S)-3-Hydroxybutanoyl-CoA. (S)-3-Hydroxybutanoyl-CoA <=> Crotonoyl-CoA + H2O (R03026, EC 4.2.1.17). Catalysed by enoyl-CoA hydratase: Daci_1529.
(S)-3-Hydroxybutanoyl-CoA <=> Acetoacetyl-CoA. (S)-3-Hydroxybutanoyl-CoA + NAD+ <=> Acetoacetyl-CoA + NADH + H+ (R01975, EC 1.1.1.35). Catalysed by 3-hydroxyacyl-CoA dehydrogenase: Daci_1339, Daci_1393, Daci_3313.
(S)-3-Hydroxybutanoyl-CoA <=> Acetoacetyl-CoA. (S)-3-Hydroxybutanoyl-CoA + NADP+ <=> Acetoacetyl-CoA + NADPH + H+ (R01976, EC 1.1.1.157). Catalysed by 3-hydroxybutyryl-CoA dehydrogenase: Daci_1198, Daci_3288, Daci_5966.
(R)-3-Hydroxybutanoyl-CoA <=> Acetoacetyl-CoA. (R)-3-Hydroxybutanoyl-CoA + NADP+ <=> Acetoacetyl-CoA + NADPH + H+ (R01977, EC 1.1.1.36). Catalysed by acetoacetyl-CoA reductase: Daci_3602.
(R)-3-Hydroxybutanoyl-CoA <=> Poly-beta-hydroxybutyrate. n (R)-3-Hydroxybutanoyl-CoA <=> Poly-beta-hydroxybutyrate + n CoA (R04254, EC 2.3.1.304). Catalysed by poly[(R)-3-hydroxyalkanoate] polymerase subunit PhaC: Daci_3600.
Poly-beta-hydroxybutyrate <=> (R)-3-((R)-3-Hydroxybutanoyloxy)butanoate. Poly-beta-hydroxybutyrate + H2O <=> Poly[(R)-3-hydroxybutanoate]x + (R)-3-((R)-3-Hydroxybutanoyloxy)butanoate (R05118, EC 3.1.1.75). Catalysed by poly(3-hydroxybutyrate) depolymerase: Daci_3620.
(R)-3-((R)-3-Hydroxybutanoyloxy)butanoate <=> (R)-3-Hydroxybutanoate. (R)-3-((R)-3-Hydroxybutanoyloxy)butanoate + H2O <=> 2 (R)-3-Hydroxybutanoate (R00048, EC 3.1.1.22). Catalysed by hydroxybutyrate-dimer hydrolase: Daci_2556.
4-Hydroxybutanoic acid <=> Succinate semialdehyde. 4-Hydroxybutanoic acid + NAD+ <=> Succinate semialdehyde + NADH + H+ (R01644, EC 1.1.1.61). Catalysed by 4-hydroxybutyrate dehydrogenase: Daci_3383.
Maleic acid <=> Fumarate (R01087, EC 5.2.1.1). Catalysed by maleate isomerase: Daci_1296, Daci_1852.
Succinyl-CoA <=> Succinate. Succinyl-CoA + Acetate <=> Acetyl-CoA + Succinate (R10343, EC 2.8.3.18). Catalysed by succinyl-CoA:acetate CoA-transferase: Daci_0085.
meso-2,3-Butanediol <=> (S)-Acetoin. meso-2,3-Butanediol + NAD+ <=> (S)-Acetoin + NADH + H+ (R10504, EC 1.1.1.-). Catalysed by (R,R)-butanediol dehydrogenase / meso-butanediol dehydrogenase / diacetyl reductase: Daci_2959.

Compounds on the reference map, across all species
Pyruvate; Acetyl-CoA; L-Glutamate; 2-Oxoglutarate; Succinate; Succinyl-CoA; Fumarate; Methanol; Butanoyl-CoA; Acetoacetate; Acetone; Succinate semialdehyde; Butanoic acid; Acetoacetyl-CoA; 4-Aminobutanoate; (S)-3-Hydroxy-3-methylglutaryl-CoA; (R)-Malate; Diacetyl; (R)-Acetoin; Crotonoyl-CoA; 4-Hydroxybutanoic acid; (R)-3-Hydroxybutanoate; (S)-3-Hydroxybutanoyl-CoA; Maleic acid; Butanal; (S)-Acetoin; Propan-2-ol; Vinylacetyl-CoA; Glutaconyl-1-CoA; Butanoylphosphate; 2-Hydroxyglutarate; (R,R)-Butane-2,3-diol; (S,S)-Butane-2,3-diol; 2-Hydroxyglutaryl-CoA; (R)-3-Hydroxybutanoyl-CoA; (R)-3-((R)-3-Hydroxybutanoyloxy)butanoate; (S)-2-Acetolactate; 1-Butanol; Poly-beta-hydroxybutyrate; 3-Butynoate; 3-Butyn-1-al; 3-Butyn-1-ol; 4-Hydroxybutyryl-CoA; Methyl acetate; meso-2,3-Butanediol; Propane; Butane

Related pathways
Glycolysis / Gluconeogenesis; Citrate cycle (TCA cycle); Alanine, aspartate and glutamate metabolism; Arginine and proline metabolism; Pyruvate metabolism; Vitamin B6 metabolism
